One subsystem of EMBL GEMs Geodermatophilus siccatus DSM 45419, a genome-scale metabolic model of Geodermatophilus siccatus DSM 45419: 95 reactions and 65 genes.
The model file names no subsystems; reactions are grouped by the subsystem or pathway that their identifiers have in BiGG, VMH, KEGG or MetaCyc, so a group may be only a fragment of its pathway.

- Adenosine + H+ + H2O => Inosine + Ammonium in the cytosol. Adenosine deaminase (EC 3.5.4.4), encoded by WP_091213213.1 or WP_091214540.1.
- H2O + Inosine => Hypoxanthine + D-Ribose in the cytosol. Inosine hydrolase (EC 3.2.2.8), encoded by WP_091221168.1.
- H2O + Hypoxanthine + NAD+ => H+ + NADH + Xanthine in the cytosol. Hypoxanthine dehydrogenase (EC 1.17.1.4), encoded by WP_091221483.1 or (WP_091220448.1 and WP_091220450.1).
- Phosphate + Xanthosine <=> Alpha-D-Ribose 1-phosphate + Xanthine in the cytosol. Purine-nucleoside phosphorylase (Xanthosine) (EC 2.4.2.1), encoded by WP_091213176.1.
- Adenosine + Phosphate <=> Adenine + Alpha-D-Ribose 1-phosphate in the cytosol. Purine-nucleoside phosphorylase (Adenosine) (EC 2.4.2.1), encoded by WP_091213176.1.
- Adenine + 5-Phospho-alpha-D-ribose 1-diphosphate => AMP + Diphosphate in the cytosol. Adenine phosphoribosyltransferase (EC 2.4.2.8), encoded by WP_091218442.1.
- Deoxyadenosine + Phosphate <=> 2-Deoxy-D-ribose 1-phosphate + Adenine in the cytosol. Purine-nucleoside phosphorylase (Deoxyadenosine) (EC 2.4.2.1), encoded by WP_091213176.1.
- Deoxyuridine + Phosphate <=> 2-Deoxy-D-ribose 1-phosphate + Uracil in the cytosol. Deoxyuridine phosphorylase (EC 2.4.2.4), no gene assigned.
- Deoxyguanosine + Phosphate <=> 2-Deoxy-D-ribose 1-phosphate + Guanine in the cytosol. Purine-nucleoside phosphorylase (Deoxyguanosine) (EC 2.4.2.4), encoded by WP_091213176.1.
- Deoxyinosine + Phosphate <=> 2-Deoxy-D-ribose 1-phosphate + Hypoxanthine in the cytosol. Purine-nucleoside phosphorylase (Deoxyinosine) (EC 2.4.2.4), encoded by WP_091213176.1.
- Phosphate + Thymidine <=> 2-Deoxy-D-ribose 1-phosphate + Thymine in the cytosol. Thymidine phosphorylase (EC 2.4.2.4), encoded by WP_091213796.1.
- Hypoxanthine + 5-Phospho-alpha-D-ribose 1-diphosphate => IMP + Diphosphate in the cytosol. Hypoxanthine phosphoribosyltransferase (Hypoxanthine) (EC 2.4.2.8), encoded by WP_091218693.1 or WP_091221256.1.
- Inosine + Phosphate <=> Hypoxanthine + Alpha-D-Ribose 1-phosphate in the cytosol. Purine-nucleoside phosphorylase (Inosine) (EC 2.4.2.15), encoded by WP_091213176.1.
- Guanosine + Phosphate <=> Guanine + Alpha-D-Ribose 1-phosphate in the cytosol. Purine-nucleoside phosphorylase (Guanosine) (EC 2.4.2.15), encoded by WP_091213176.1.
- Guanine + H+ + H2O => Ammonium + Xanthine in the cytosol. Guanine deaminase (EC 3.5.4.3), encoded by WP_091220454.1.
- H2O + NAD+ + Xanthine => H+ + NADH + Urate in the cytosol. Xanthine dehydrogenase (EC 1.17.1.4), encoded by WP_091214168.1 or WP_091221483.1 or (WP_091220448.1 and WP_091220450.1).
- 5-Phospho-alpha-D-ribose 1-diphosphate + Xanthine => Diphosphate + Xanthosine 5'-phosphate in the cytosol. Xanthine phosphoribosyltransferase (EC 2.4.2.8), encoded by WP_091221256.1.
- Guanine + 5-Phospho-alpha-D-ribose 1-diphosphate => GMP + Diphosphate in the cytosol. Guanine phosphoribosyltransferase (EC 2.4.2.8), encoded by WP_091218442.1 or WP_091221256.1.
- ATP + GMP <=> ADP + GDP in the cytosol. Guanylate kinase (GMP:ATP) (EC 2.7.4.8), encoded by WP_091217857.1 or WP_091217913.1.
- H+ + NADH + O2 + Uracil => NAD+ + Ureidoacrylate peracid in the cytosol. Pyrimidine oxygenase, no gene assigned.
- H2O + Ureidoacrylate peracid => Carbamate + H+ + Peroxyaminoacrylate in the cytosol. Peroxyureidoacrylate hydrolase (EC 3.5.1.110), encoded by WP_091214121.1 or WP_091215157.1.
- Carbamate + 2 H+ => CO2 + Ammonium in the cytosol. Carbamate deaminase (EC 4.2.1.104), spontaneous (no gene).
- NADH + Peroxyaminoacrylate => 3-Aminoacrylate + H2O + NAD+ in the cytosol. Peroxyaminoacrylate reductase, encoded by WP_091215964.1.
- 3-Aminoacrylate + H+ + H2O => Malonate semialdehyde + Ammonium in the cytosol. 3-aminoacrylate hydrolase (EC 3.5.1.-), encoded by WP_091219683.1.
- 5-Phospho-alpha-D-ribose 1-diphosphate + Uracil => Diphosphate + UMP in the cytosol. Uracil phosphoribosyltransferase (EC 2.4.2.9), encoded by WP_091213785.1 or WP_091217933.1.
- ATP + UMP <=> ADP + UDP in the cytosol. UMP kinase (EC 2.7.4.4), encoded by WP_091213638.1 or WP_091224199.1.
- AMP + ATP <=> 2 ADP in the cytosol. Adenylate kinase (EC 2.7.4.3), encoded by WP_091213387.1.
- AMP + GTP <=> ADP + GDP in the cytosol. Adentylate kinase (GTP) (EC 2.7.4.4), encoded by WP_091213387.1.
- ATP => CAMP + Diphosphate in the cytosol. Adenylate cyclase (EC 4.6.1.1), encoded by WP_091212744.1 or WP_091215021.1 or WP_091215601.1.
- CAMP + H2O => AMP + H+ in the cytosol. 3',5'-cyclic-nucleotide phosphodiesterase (EC 3.1.4.53), encoded by WP_091217407.1.
- Adenosine + ATP => ADP + AMP + H+ in the cytosol. Adenosine kinase (EC 2.7.1.74), encoded by WP_091213387.1 or WP_091219373.1.
- 2 ATP + H+ => P1,P4-Bis(5'-adenosyl) tetraphosphate + Diphosphate in the cytosol. Ap4A synthetase (EC 2.7.7), encoded by WP_091218656.1 or WP_091222279.1.
- P1,P4-Bis(5'-adenosyl) tetraphosphate + H2O => 2 ADP + 2 H+ in the cytosol. Ap4A hydrolase (EC 3.6.1.41), no gene assigned.
- ATP + H+ + H2O => ITP + Ammonium in the cytosol. ATP amine hydrolysis (spontaneous) (EC 3.5.4.18), spontaneous (no gene).
- AMP + ITP <=> ADP + IDP in the cytosol. Adentylate kinase (ITP), encoded by WP_091213387.1.
- H2O + ITP => H+ + IDP + Phosphate in the cytosol. Nucleoside-triphosphatase (ITP) (EC 3.6.1.5), encoded by WP_091213718.1 or WP_091221888.1.
- H2O + ITP => H+ + IMP + Diphosphate in the cytosol. Nucleoside triphosphate pyrophosphorylase (itp) (EC 3.6.1.8), encoded by WP_091215823.1 or WP_091223269.1.
- Cytosine + H+ + H2O => Ammonium + Uracil in the cytosol. Cytosine deaminase (EC 3.5.4.1), encoded by WP_091219236.1 or WP_091223777.1.
- Cytidine + H+ + H2O => Ammonium + Uridine in the cytosol. Cytidine deaminase (EC 3.5.4.5), encoded by WP_091213220.1.
- ATP + Uridine => ADP + H+ + UMP in the cytosol. Uridine kinase  ATPUridine (EC 2.7.1.48), encoded by WP_091217234.1.
- GTP + Uridine => GDP + H+ + UMP in the cytosol. Uridine kinase (GTP:Uridine) (EC 2.7.1.48), encoded by WP_091217234.1.
- ATP + Cytidine => ADP + CMP + H+ in the cytosol. ATP:cytidine 5'-phosphotransferase (EC 2.7.1.48), encoded by WP_091217234.1.
- Cytidine + GTP => CMP + GDP + H+ in the cytosol. Cytidine kinase (GTP) (EC 2.7.1.48), encoded by WP_091217234.1.
- ATP + CMP <=> ADP + CDP in the cytosol. Cytidylate kinase (CMP) (EC 2.7.4.25), encoded by WP_091224199.1.
- ATP + CDP <=> ADP + CTP in the cytosol. Nucleoside-diphosphate kinase (ATP:CDP) (EC 2.7.4.6), encoded by WP_091220007.1.
- CTP + H2O => CDP + H+ + Phosphate in the cytosol. Nucleoside-triphosphatase (CTP) (EC 3.6.1.5), encoded by WP_091213718.1 or WP_091221888.1.
- CDP + Reduced thioredoxin => DCDP + H2O + Oxidized thioredoxin in the cytosol. Ribonucleoside-diphosphate reductase (CDP) (EC 1.17.4.1), encoded by WP_091213688.1 or WP_091222644.1.
- ATP + DCMP <=> ADP + DCDP in the cytosol. Cytidylate kinase (dCMP) (EC 2.7.4.25), encoded by WP_091224199.1.
- ATP + DCDP <=> ADP + DCTP in the cytosol. Nucleoside-diphosphate kinase (ATP:dCDP) (EC 2.7.4.6), encoded by WP_091220007.1.
- DCTP + H+ + H2O => DUTP + Ammonium in the cytosol. DCTP deaminase (EC 3.5.4.13), encoded by WP_091221815.1.
- DUTP + H2O => DUMP + H+ + Diphosphate in the cytosol. DUTP diphosphatase (EC 3.6.1.23), encoded by WP_091217594.1 or WP_091223269.1.
- DUMP + 5,10-Methylenetetrahydrofolate => 7,8-Dihydrofolate + DTMP in the cytosol. Thymidylate synthase (EC 2.1.1.45), encoded by WP_091221533.1 or WP_091222546.1.
- ATP + DTMP <=> ADP + DTDP in the cytosol. DTMP kinase (EC 2.7.4.9), encoded by WP_091218722.1.
- ATP + DTDP <=> ADP + DTTP in the cytosol. Nucleoside-diphosphate kinase (ATP:dTDP) (EC 2.7.4.6), encoded by WP_091220007.1.
- DTTP + H2O => DTMP + H+ + Diphosphate in the cytosol. Nucleoside triphosphate pyrophosphorylase (dttp) (EC 3.6.1.19), encoded by WP_091223269.1.
- ATP + DUDP <=> ADP + DUTP in the cytosol. Nucleoside-diphosphate kinase (ATP:dUDP) (EC 2.7.4.6), encoded by WP_091220007.1.
- DCTP + H2O => DCMP + H+ + Diphosphate in the cytosol. Nucleoside triphosphate pyrophosphorylase (dctp) (EC 3.6.1.65), encoded by WP_091212921.1 or WP_091213814.1 or WP_091223269.1.
- CTP + H2O => CMP + H+ + Diphosphate in the cytosol. Nucleoside triphosphate pyrophosphorylase (ctp) (EC 3.6.1.8), encoded by WP_091212921.1 or WP_091213814.1 or WP_091223269.1.
- Deoxyadenosine + H+ + H2O => Deoxyinosine + Ammonium in the cytosol. Deoxyadenosine deaminase (EC 3.5.4.4), encoded by WP_091214540.1.
- 2 GTP => 2 Diphosphate + Cyclic diguanosine monophosphate in the cytosol. Diguanylate cyclase, encoded by WP_091215367.1 or WP_091216139.1 or WP_091217805.1 or WP_091220972.1 or WP_091221154.1 or WP_091221996.1 or WP_091223247.1 or WP_091223739.1 or WP_091223881.1 or WP_091224343.1.
- ATP + Deoxyuridine => ADP + DUMP + H+ in the cytosol. Deoxyuridine kinase (ATP:Deoxyuridine) (EC 2.7.1.21), encoded by WP_091214303.1.
- GTP + 2 H2O => GMP + 2 H+ + 2 Phosphate in the cytosol. GTP diphosphohydrolase (EC 3.6.1.5), encoded by WP_091218003.1.
- GTP + H+ + H2O => Ammonium + XTP in the cytosol. GTP amine hydrolysis (spontaneous), spontaneous (no gene).
- H2O + XTP => H+ + Diphosphate + Xanthosine 5'-phosphate in the cytosol. Nucleoside triphosphate pyrophosphorylase (xtp) (EC 3.6.1.66), encoded by WP_091215823.1.
- H2O + 5-Phosphoguanylyl(3->5)guanosine => 2 GMP + H+ in the cytosol. Linear diguanylate phosphodiesterase, no gene assigned.
- ATP + GDP <=> ADP + GTP in the cytosol. Nucleoside-diphosphate kinase (ATP:GDP) (EC 2.7.4.6), encoded by WP_091220007.1.
- ATP + UDP <=> ADP + UTP in the cytosol. Nucleoside-diphosphate kinase (ATP:UDP) (EC 2.7.4.6), encoded by WP_091220007.1.
- H2O + UTP => H+ + Diphosphate + UMP in the cytosol. Nucleoside triphosphate pyrophosphorylase (utp) (EC 3.6.1.8), encoded by WP_091223269.1.
- ATP + H+ + Nicotinate D-ribonucleotide <=> Deamino-NAD+ + Diphosphate in the cytosol. Nicotinate-nucleotide adenylyltransferase (EC 2.7.7.18), encoded by WP_091220053.1.
- H2O + Xanthosine 5'-phosphate => Phosphate + Xanthosine in the periplasm. 5'-nucleotidase (XMP) (EC 3.1.3.5), encoded by WP_091219622.1.
- H2O + IMP => Inosine + Phosphate in the periplasm. 5'-nucleotidase (IMP) (EC 3.1.3.5), encoded by WP_091219622.1.
- H2O + UMP => Phosphate + Uridine in the periplasm. 5'-nucleotidase (UMP) (EC 3.1.3.5), encoded by WP_091219622.1.
- DCMP + H2O => Deoxycytidine + Phosphate in the periplasm. 5'-nucleotidase (dCMP) (EC 3.1.3.89), encoded by WP_091219622.1.
- CMP + H2O => Cytidine + Phosphate in the periplasm. 5'-nucleotidase (CMP) (EC 3.1.3.91), encoded by WP_091219622.1.
- DTMP + H2O => Phosphate + Thymidine in the periplasm. 5'-nucleotidase (dTMP) (EC 3.1.3.89), encoded by WP_091219622.1.
- DAMP + H2O => Deoxyadenosine + Phosphate in the periplasm. 5'-nucleotidase (dAMP) (EC 3.1.3.89), encoded by WP_091219622.1.
- AMP + H2O => Adenosine + Phosphate in the periplasm. 5'-nucleotidase (AMP) (EC 3.1.3.5), encoded by WP_091219622.1.
- DGMP + H2O => Deoxyguanosine + Phosphate in the periplasm. 5'-nucleotidase (dGMP) (EC 3.1.3.89), encoded by WP_091219622.1.
- GMP + H2O => Guanosine + Phosphate in the periplasm. 5'-nucleotidase (GMP) (EC 3.1.3.5), encoded by WP_091219622.1.
- GTP + H2O => GDP + H+ + Phosphate in the cytosol. Nucleoside-triphosphatase (GTP) (EC 3.6.5.6), encoded by WP_091213718.1 or WP_091221888.1.
- GTP + H2O => GMP + H+ + Diphosphate in the cytosol. Nucleoside triphosphate pyrophosphorylase (gtp) (EC 3.6.1.8), encoded by WP_091213814.1 or WP_091223269.1.
- ATP + H2O => AMP + H+ + Diphosphate in the cytosol. Nucleoside triphosphate pyrophosphorylase (atp) (EC 3.6.1.8), encoded by WP_091223269.1.
- ADP + Reduced thioredoxin => DADP + H2O + Oxidized thioredoxin in the cytosol. Ribonucleoside-diphosphate reductase (ADP) (EC 1.17.4.1), encoded by WP_091213688.1 or WP_091222644.1.
- ATP + DAMP <=> ADP + DADP in the cytosol. Deoxyadenylate kinase (EC 2.7.4.3), encoded by WP_091213387.1 or WP_091221423.1.
- ATP + DADP <=> ADP + DATP in the cytosol. Nucleoside-diphosphate kinase (ATP:dADP) (EC 2.7.4.6), encoded by WP_091220007.1.
- DATP + H2O => DAMP + H+ + Diphosphate in the cytosol. Nucleoside triphosphate pyrophosphorylase (datp) (EC 3.6.1.19), encoded by WP_091223269.1.
- GDP + Reduced thioredoxin => DGDP + H2O + Oxidized thioredoxin in the cytosol. Ribonucleoside-diphosphate reductase (GDP) (EC 1.17.4.1), encoded by WP_091213688.1 or WP_091222644.1.
- ATP + DGMP <=> ADP + DGDP in the cytosol. Deoxyguanylate kinase (dGMP:ATP) (EC 2.7.4.8), encoded by WP_091217857.1 or WP_091217913.1.
- ATP + DGDP <=> ADP + DGTP in the cytosol. Nucleoside-diphosphate kinase (ATP:dGDP) (EC 2.7.4.6), encoded by WP_091220007.1.
- DGTP + H2O => DGMP + H+ + Diphosphate in the cytosol. Nucleoside triphosphate pyrophosphorylase (dgtp) (EC 3.6.1.19), encoded by WP_091213814.1 or WP_091223269.1.
- DGTP + H2O => Deoxyguanosine + Inorganic triphosphate in the cytosol. Nucleoside triphosphate tripolyhydrolase (EC 3.1.5.1), encoded by WP_091214383.1.
- Reduced thioredoxin + UDP => DUDP + H2O + Oxidized thioredoxin in the cytosol. Ribonucleoside-diphosphate reductase (UDP) (EC 1.17.4.1), encoded by WP_091213688.1 or WP_091222644.1.
- ATP + Flavodoxin (reduced) - obsolete => DATP + H2O + Flavodoxin (oxidized) - obsolete in the cytosol. Ribonucleoside-triphosphate reductase (ATP) (flavodoxin), no gene assigned.
- ATP + Thymidine => ADP + DTMP + H+ in the cytosol. Thymidine kinase (ATP:thymidine) (EC 2.7.1.21), encoded by WP_091214303.1.
- H2O + Xanthosine => D-Ribose + Xanthine in the cytosol. Xanthosine hydrolase (EC 3.2.2.1), encoded by WP_091221168.1.

Genes: WP_091219683.1, WP_091213213.1, WP_091214540.1, WP_091213387.1, WP_091212744.1, WP_091215021.1, WP_091215601.1, WP_091219373.1, WP_091218442.1, WP_091218656.1, WP_091222279.1, WP_091219236.1, WP_091223777.1, WP_091213220.1, WP_091217234.1, WP_091224199.1, WP_091221423.1, WP_091221815.1, WP_091217857.1, WP_091217913.1, WP_091215367.1, WP_091216139.1, WP_091217805.1, WP_091220972.1, WP_091221154.1, WP_091221996.1, WP_091223247.1, WP_091223739.1, WP_091223881.1, WP_091224343.1, WP_091218722.1, WP_091214303.1, WP_091217594.1, WP_091223269.1, WP_091218003.1, WP_091220454.1, WP_091221256.1, WP_091221483.1, WP_091220448.1, WP_091220450.1, WP_091218693.1, WP_091221168.1, WP_091220007.1, WP_091220053.1, WP_091219622.1, WP_091213718.1, WP_091221888.1, WP_091213814.1, WP_091215823.1, WP_091212921.1, WP_091214383.1, WP_091217407.1, WP_091215964.1, WP_091213176.1, WP_091213688.1, WP_091222644.1, WP_091213796.1, WP_091221533.1, WP_091222546.1, WP_091213638.1, WP_091213785.1, WP_091217933.1, WP_091214121.1, WP_091215157.1, WP_091214168.1

Subsystem: Nucleotide Salvage Pathway